A KEGG organism pathway
Organism: Paraburkholderia phytofirmans PsJN (Prokaryotes > Bacteria > Betaproteobacteria > Paraburkholderia)
Derived from the reference map by orthology, which does not show that the pathway is active here.
Only part of this genome's gene assignments is listed here.

Interactions and regulation (reference wiring, genes placed by orthology)
- Key: -> activation, -| inhibition, => induced expression, =| repressed expression, --- binding, -+- dissociation, ..> indirect effect, -/- lost interaction, ... state change.
- Bphyt_6992 [acrA] --- Bphyt_5876 [acrB]
- Bphyt_2443 [lpxA] -> KDO2-lipid A

Genes
- Bphyt_2443: acyl-(acyl-carrier-protein)--UDP-N-acetylglucosamine O-acyltransferase [K00677; EC 2.3.1.129]
- Bphyt_6992: efflux transporter, RND family, MFP subunit [K03585]
- Bphyt_1800: glycosyl transferase family 2 [K10012; EC 2.4.2.53]
- Bphyt_2233: protein of unknown function DUF470 [K14205; EC 2.3.2.3]
- Bphyt_5876: acriflavin resistance protein [K18138]

Name of this pathway: Cationic antimicrobial peptide (CAMP) resistance - Paraburkholderia phytofirmans PsJN
KEGG pathway bpy01503
Class: Human Diseases > Drug resistance: antimicrobial

Cationic antimicrobial peptides (CAMPs) play an important role in host defense against microbial infection and are key components of the innate immune response. These are found among all classes of life ranging from prokaryotes to humans. In addition to the natural peptides, thousands of synthetic variants have been produced. CAMPs weaken the integrity of the bacterial inner and outer membranes and subsequently kill bacterial cells. On the other hand, bacteria have developed a number of mechanisms against CAMPs. These resistance mechanisms include decreased affinity to CAMPs by substitution of anionic cell surface constituents with cationic molecules; biosynthesis and crosslinking of cell envelope components; external trapping mechanisms that bind or neutralize the CAMPs by direct secretion of proteins, or the release of CAMPs binding molecules from the host cell surface; membrane efflux pumps; and production of peptidases.
